5-phospho-alpha-D-ribose 1-diphosphate biosynthesis in Marinomonas piezotolerans

Class: Metabolic intermediate biosynthesis. Proteins placed by automatic annotation (unreviewed entries).

Sub-pathway: 5-phospho-alpha-D-ribose 1-diphosphate from D-ribose 5-phosphate (route I)
Step 1 of 1: ribose-phosphate diphosphokinase (EC 2.7.6.1). Genes: prs (DN730_12575, A0A370U730)
  D-ribose 5-phosphate + ATP = 5-phospho-alpha-D-ribose 1-diphosphate + AMP + H(+) [RHEA:15609]
